Lipoprotein biosynthesis (signal peptide cleavage) in Acinetobacter lanii

Class: Protein modification. Proteins placed by automatic annotation (unreviewed entries).

Other members. Genes: lspA (G8D99_00230, A0A6G8S070)
